Organism: Ammonifex degensii KC4. Proteins placed by automatic annotation (unreviewed entries).

Sub-pathway: FAD from FMN
Step 1 of 1: FAD synthase (EC 2.7.7.2); riboflavin kinase (EC 2.7.1.26). Genes: Adeg_1658 (C9R8X2)
  FMN + ATP + H(+) = FAD + diphosphate [RHEA:17237]
  riboflavin + ATP = FMN + ADP + H(+) [RHEA:14357]

Pathway: FAD biosynthesis (cofactor biosynthesis) in Ammonifex degensii KC4.
